Protein homeostasis > proteolysis > serine-type peptidase activities > S33-class prolyl aminopeptidase families
Oryza sativa Japonica Group, MapMan bin assignment (MapMan store resource 541)

Identifier: 19.4.2.11
Parent bin: Protein homeostasis > proteolysis > serine-type peptidase activities
Child terms with annotated genes: Protein homeostasis > proteolysis > serine-type peptidase activities > S33-class prolyl aminopeptidase families > prolyl aminopeptidase (PAP1) (1); Protein homeostasis > proteolysis > serine-type peptidase activities > S33-class prolyl aminopeptidase families > prolyl aminopeptidase (PAP2) (1)

Protein homeostasis > proteolysis > serine-type peptidase activities > S33-class prolyl aminopeptidase families > prolyl aminopeptidase (PAP1) (1):
- LOC4339305 (proline iminopeptidase)

Protein homeostasis > proteolysis > serine-type peptidase activities > S33-class prolyl aminopeptidase families > prolyl aminopeptidase (PAP2) (1):
LOC4340225
